A KEGG organism pathway
Organism: Heterocephalus glaber (naked mole-rat) (Eukaryotes > Animals > Mammals > Rodents)
Genes are placed on KEGG's reference pathway by orthology. The organism may not use every step.

Interactions and regulation (reference wiring, genes placed by orthology)
- Key: -> activation, -| inhibition, => induced expression, =| repressed expression, --- binding, -+- dissociation, ..> indirect effect, -/- lost interaction, ... state change.
- Tlr5 -> Nfkb1/Rela
- Nfkb1/Rela => Tnf
- Tlr2 -> Nfkb1/Rela
- Tlr4 -> Nfkb1/Rela
- Ifng -> Ifngr1/Ifngr2
- Ifngr1/Ifngr2 -> Stat1
- Stat1 => Tbx21
- Tbx21 -| Il4; Il5 (expression)
- Tbx21 => Il12rb2
- Il12rb2 -> Stat4
- Il12rb2 => Il18r1/Il18rap (indirect effect)
- Stat4 => Il2
- Il18r1/Il18rap -> Jun; Nfkb1/Rela (indirect effect)
- Jun => Ifng
- Nfkb1/Rela => Ifng
- Il18 -> Il18r1/Il18rap
- Nfkb1/Rela => Il12a/Il12b
- Il12a/Il12b -> Il12rb2; Il12rb1
- Il12rb1 -> Stat4
- Il12rb1 => Il18r1/Il18rap (indirect effect)
- 101697345 [MHC2] group (101697345 [MHC2], 101698463 [MHC2], 101698840 [MHC2], 101700274 [MHC2], 101701356 [MHC2], 101702636 [MHC2], 101703821 [MHC2], BLA-DQA1, 101705012 [MHC2], 101705375 [MHC2], 101706010 [MHC2], 101706353 [MHC2]) -> 101714129 [TRBV]
- Tgfb1/Tgfb2/Tgfb3 -> Smad2/Smad3 (indirect effect)
- Il6 -> Stat3 (indirect effect)
- Stat3 => Il21
- Il21 -> Il21r
- Il21r -> Stat3
- Stat3 -> Il23r (indirect effect)
- Il23r -> Stat3
- Stat3 => Rorc; Rora
- Rora => Il17a/Il17f; Il22
- Rorc => Il17a/Il17f; Il22
- Foxp3 -| Rorc
- Il23a/101707924 [IL23A] -> Il23r; Il12rb1
- Il12rb1 -> Stat3
- Il4 -> Il4r; Il2rg
- Il2rg -> Stat6
- Stat6 => Gata3; Il10
- Gata3 => Il4 (indirect effect)
- Gata3 => Il5; Il13
- Gata3 -| Ifng (indirect effect)
- Il4r -> Stat6
- Maf => Il4
- Nfatc1 => Il4
- Tgfb1/Tgfb2/Tgfb3 -> Foxp3 (indirect effect)

Genes
- Nfkb1 (101696485): nuclear factor kappa B subunit 1 [K02580]
- Tnf (101718432): tumor necrosis factor [K03156]
- Il1a (101703933): interleukin 1 alpha [K04383]
- Nfatc1 (101697946): nuclear factor of activated T-cells 1 [K04446]
- Jun (101722197): Jun proto-oncogene, AP-1 transcription factor subunit [K04448]
- Smad2 (101714203): SMAD family member 2 [K04500]
- Il1b (101704309): interleukin 1 beta [K04519]
- Ifng (101700722): interferon gamma [K04687]
- Stat3 (101721899): signal transducer and activator of transcription 3 [K04692]
- Rela (101716738): RELA proto-oncogene, NF-kB subunit [K04735]
- Il12rb1 (101702338): interleukin 12 receptor subunit beta 1 [K05063]
- Il12rb2 (101717608): interleukin 12 receptor subunit beta 2 [K05064]
- Il23r (101697943): interleukin 23 receptor [K05065]
- Il2rg (101715243): interleukin 2 receptor subunit gamma [K05070]
- Il4r (101704138): interleukin 4 receptor [K05071]
- Il21r (101701307): interleukin 21 receptor [K05075]
- Ifngr1 (101709169): interferon gamma receptor 1 [K05132]
- Ifngr2 (101724858): interferon gamma receptor 2 [K05133]
- Il18r1 (101713207): interleukin 18 receptor 1 [K05173]
- Il18rap (101721095): interleukin 18 receptor accessory protein [K05174]
- Il6 (101702602): interleukin 6 [K05405]
- Il12a (101701392): interleukin 12A [K05406]
- Il12b (101701309): interleukin 12B [K05425]
- Il23a (101707902): interleukin 23 subunit alpha [K05426]
- 101707924: eukaryotic translation initiation factor 1A, X-chromosomal-like [K05426]
- Il5 (101719528): interleukin 5 [K05428]
- Il2 (101720581): interleukin 2 [K05429]
- Il4 (101706414): interleukin 4 [K05430]
- Il21 (101720915): interleukin 21 [K05434]
- Il13 (101718152): interleukin 13 [K05435]
- Il10 (101708273): interleukin 10 [K05443]
- Il22 (101700360): interleukin 22 [K05445]
- Il18 (101702804): interleukin 18 [K05482]
- Il17a (101719364): interleukin 17A [K05489]
- Il17f (101696616): interleukin 17F [K05494]
- 101697345: HLA class II histocompatibility antigen, DP beta 1 chain [K06752]
- 101698463: HLA class II histocompatibility antigen, DP alpha 1 chain [K06752]
- 101698840: HLA class II histocompatibility antigen, DO alpha chain [K06752]
- 101700274: HLA class II histocompatibility antigen, DM alpha chain [K06752]
- 101701356: HLA class II histocompatibility antigen, DM beta chain [K06752]
- 101702636: HLA class II histocompatibility antigen, DO beta chain [K06752]
- 101703821: HLA class II histocompatibility antigen, DQ beta 1 chain-like [K06752]
- BLA-DQA1 (101704667): HLA class II histocompatibility antigen, DQ alpha 1 chain [K06752]
- 101705012: HLA class II histocompatibility antigen, DRB1-4 beta chain [K06752]
- 101705375: HLA class II histocompatibility antigen, DRB1-13 beta chain-like [K06752]
- 101706010: HLA class II histocompatibility antigen, DRB1-15 beta chain-like [K06752]
- 101706353: HLA class II histocompatibility antigen, DR alpha chain [K06752]
- Rora (101721524): RAR related orphan receptor A [K08532]
- Rorc (101700193): RAR related orphan receptor C [K08534]
- Maf (101698937): MAF bZIP transcription factor [K09035]
- Tlr2 (101724657): toll like receptor 2 [K10159]
- Tlr4 (101715916): toll like receptor 4 [K10160]
- Foxp3 (101722447): forkhead box P3 [K10163]
- Nod2 (101709371): nucleotide binding oligomerization domain containing 2 [K10165]
- Tbx21 (101696563): T-box 21 [K10166]
- Tlr5 (101719481): toll like receptor 5 [K10168]
- 101714129: T-cell receptor beta-1 chain C region [K10785]
- Stat1 (101718902): signal transducer and activator of transcription 1 [K11220]
- Stat4 (101718558): signal transducer and activator of transcription 4 [K11222]
- Stat6 (101725744): signal transducer and activator of transcription 6 [K11225]
- Tgfb1 (101704230): transforming growth factor beta 1 [K13375]
- Tgfb2 (101707457): transforming growth factor beta 2 [K13376]
- Tgfb3 (101712904): transforming growth factor beta 3 [K13377]
- Gata3 (101698767): GATA binding protein 3 [K17895]
- Smad3 (101713378): SMAD family member 3 [K23605]

This pathway is Inflammatory bowel disease - Heterocephalus glaber (naked mole-rat).
KEGG pathway hgl05321
Class: Human Diseases > Immune disease

Inflammatory bowel disease (IBD), which includes Crohn disease (CD) and ulcerative colitis (UC), is characterized by chronic inflammation of the gastrointestinal tract due to environmental and genetic factors, infectious microbes, and the dysregulated immune system. Although many environmental factors (for example, geographic locations, smoking, etc.) affect the development of IBD, the most crucial might be the luminal (external) environment of the epithelial cells. There are pathogens that are found in increasing frequency in IBD. The microbial components such as flagellin, peptidoglycan, and lipopolysaccharide are recognized by receptors such as toll-like receptors (TLRs) and nucleotide-binding oligomerization domain (NOD) proteins, and also by antigen-presenting cells (APCs) in genetically susceptible host. The TLR recognition triggers the activation of NF-kappaB, leading to an inflammatory response. APC-expressed gene NOD2 has been associated with Crohn disease. In case of mutations of NOD2, negative regulation of IL-12 production is reduced with the stimulation of muramyl dipeptide (MDP), leading to CD. In addition, the APC mediates the differentiation of naive T cells into effector T cells (Th1, Th17, Th2) and natural killer T (NKT) cells. Th1 and Th17 cells produce high levels of IFN-gamma and IL-17, -22, respectively, both of which promote CD. In contrast, Th2 cells produce IL-4, -5, -10, which together with IL-13 from NKT induce UC.
